Pathway: Valine, leucine and isoleucine degradation - Bacteroides uniformis
KEGG pathway bun00280
Organism: Bacteroides uniformis (Prokaryotes > Bacteria > Bacteroidota > Bacteroides)
Projected from a reference pathway through KEGG orthologs, so not all of it need apply to this organism.
Class: Metabolism > Amino acid metabolism

[Propanoyl-CoA metabolism, propanoyl-CoA => succinyl-CoA (module M00741, partly present)]
1) Propanoyl-CoA => (S)-Methylmalonyl-CoA. ATP + Propanoyl-CoA + HCO3- <=> ADP + Orthophosphate + (S)-Methylmalonyl-CoA (R01859, EC 6.4.1.3). Catalysed by propionyl-CoA carboxylase beta subunit: Bun01g_25650.
2) (S)-Methylmalonyl-CoA <=> (R)-Methylmalonyl-CoA. (R)-Methylmalonyl-CoA <=> (S)-Methylmalonyl-CoA (R02765, EC 5.1.99.1). Catalysed by methylmalonyl-CoA/ethylmalonyl-CoA epimerase: Bun01g_20920.
3) (R)-Methylmalonyl-CoA <=> Succinyl-CoA (R00833, EC 5.4.99.2). Catalysed by methylmalonyl-CoA mutase: Bun01g_37880, Bun01g_37890.

[Further reactions]
  L-Leucine <=> 4-Methyl-2-oxopentanoate. L-Leucine + 2-Oxoglutarate <=> 4-Methyl-2-oxopentanoate + L-Glutamate (R01090, EC 2.6.1.42). Catalysed by branched-chain amino acid aminotransferase: Bun01g_01310.
  Enzyme N6-(dihydrolipoyl)lysine => Enzyme N6-(lipoyl)lysine. Enzyme N6-(dihydrolipoyl)lysine + NAD+ <=> Enzyme N6-(lipoyl)lysine + NADH + H+ (R07618, EC 1.8.1.4). Catalysed by dihydrolipoyl dehydrogenase: Bun01g_07790.
  L-Valine <=> 3-Methyl-2-oxobutanoic acid. L-Valine + 2-Oxoglutarate <=> 3-Methyl-2-oxobutanoic acid + L-Glutamate (R01214, EC 2.6.1.42). Catalysed by branched-chain amino acid aminotransferase: Bun01g_01310.
  L-Isoleucine <=> (S)-3-Methyl-2-oxopentanoic acid. L-Isoleucine + 2-Oxoglutarate <=> (S)-3-Methyl-2-oxopentanoic acid + L-Glutamate (R02199, EC 2.6.1.42). Catalysed by branched-chain amino acid aminotransferase: Bun01g_01310.
